Folate biosynthesis - Candidatus Legionella polyplacis
KEGG pathway les00790
Organism: Candidatus Legionella polyplacis (Prokaryotes > Bacteria > other Gammaproteobacteria > Legionella)
The steps and any description are KEGG's general ones. This genome's genes are matched to them by orthology.
Class: Metabolism > Metabolism of cofactors and vitamins

Tetrahydrofolate biosynthesis, GTP => THF (module M00126, partly present):
(1) GTP => Formamidopyrimidine nucleoside triphosphate. GTP + H2O <=> Formamidopyrimidine nucleoside triphosphate (R00428, EC 3.5.4.16). Catalysed by GTP cyclohydrolase IA: folE (CCU22_01730).
(2) Formamidopyrimidine nucleoside triphosphate => 2,5-Diaminopyrimidine nucleoside triphosphate. Formamidopyrimidine nucleoside triphosphate + H2O <=> 2,5-Diaminopyrimidine nucleoside triphosphate + Formate (R05046, EC 3.5.4.16). Catalysed by GTP cyclohydrolase IA: folE.
(3) 2,5-Diaminopyrimidine nucleoside triphosphate <=> 2,5-Diamino-6-(5'-triphosphoryl-3',4'-trihydroxy-2'-oxopentyl)-amino-4-oxopyrimidine (R05048, EC 3.5.4.16). Catalysed by GTP cyclohydrolase IA: folE.
(4) 2,5-Diamino-6-(5'-triphosphoryl-3',4'-trihydroxy-2'-oxopentyl)-amino-4-oxopyrimidine => 7,8-Dihydroneopterin 3'-triphosphate. 7,8-Dihydroneopterin 3'-triphosphate + H2O <=> 2,5-Diamino-6-(5'-triphosphoryl-3',4'-trihydroxy-2'-oxopentyl)-amino-4-oxopyrimidine (R04639, EC 3.5.4.16). Catalysed by GTP cyclohydrolase IA: folE.
(5) 7,8-Dihydroneopterin 3'-triphosphate => Dihydroneopterin phosphate. Reaction R04638. No gene is listed for this step.
(6) Dihydroneopterin phosphate => 7,8-Dihydroneopterin. Reaction R04621. No gene is listed for this step.
(7) 7,8-Dihydroneopterin => 6-(Hydroxymethyl)-7,8-dihydropterin. 7,8-Dihydroneopterin <=> Glycolaldehyde + 6-(Hydroxymethyl)-7,8-dihydropterin (R03504, EC 4.1.2.25). Catalysed by 7,8-dihydroneopterin aldolase/epimerase/oxygenase: CCU22_02450.
(8) 6-(Hydroxymethyl)-7,8-dihydropterin => 6-Hydroxymethyl-7,8-dihydropterin diphosphate. ATP + 6-(Hydroxymethyl)-7,8-dihydropterin <=> AMP + 6-Hydroxymethyl-7,8-dihydropterin diphosphate (R03503, EC 2.7.6.3). Catalysed by 2-amino-4-hydroxy-6-hydroxymethyldihydropteridine diphosphokinase: folK (CCU22_00450).
(9) From the product of step 7: 6-(Hydroxymethyl)-7,8-dihydropterin => Dihydropteroate. 6-(Hydroxymethyl)-7,8-dihydropterin + 4-Aminobenzoate <=> Dihydropteroate + H2O (R03066, EC 2.5.1.15). Catalysed by dihydropteroate synthase: folP (CCU22_01230).
(10) From the product of step 8: 6-Hydroxymethyl-7,8-dihydropterin diphosphate => Dihydropteroate. 6-Hydroxymethyl-7,8-dihydropterin diphosphate + 4-Aminobenzoate <=> Diphosphate + Dihydropteroate (R03067, EC 2.5.1.15). Catalysed by dihydropteroate synthase: folP.
(11) Dihydropteroate => Dihydrofolate. ATP + Dihydropteroate + L-Glutamate <=> ADP + Orthophosphate + Dihydrofolate (R02237, EC 6.3.2.12, 6.3.2.17). Catalysed by dihydrofolate synthase / folylpolyglutamate synthase: CCU22_02545.
(12) Dihydrofolate <=> Tetrahydrofolate. Tetrahydrofolate + NAD+ <=> Dihydrofolate + NADH + H+ (R00936, EC 1.5.1.3). Catalysed by dihydrofolate reductase: CCU22_00905. Alternatively: Tetrahydrofolate + NADP+ <=> Dihydrofolate + NADPH + H+ (R00939, EC 1.5.1.3). Catalysed by dihydrofolate reductase: CCU22_00905.

Further reactions:
* GTP => 2,5-Diamino-6-(5-phospho-D-ribosylamino)pyrimidin-4(3H)-one. GTP + 4 H2O <=> Formate + 2,5-Diamino-6-(5-phospho-D-ribosylamino)pyrimidin-4(3H)-one + 2 Orthophosphate (R00425, EC 3.5.4.25). Catalysed by 3,4-dihydroxy 2-butanone 4-phosphate synthase / GTP cyclohydrolase II: CCU22_00035.
* 7,8-Dihydroneopterin => 7,8-Dihydroxanthopterin. 7,8-Dihydroneopterin + Oxygen <=> 7,8-Dihydroxanthopterin + Formate + Glycolaldehyde (R11037, EC 1.13.11.81). Catalysed by 7,8-dihydroneopterin aldolase/epimerase/oxygenase: CCU22_02450.
* 7,8-Dihydroneopterin <=> 7,8-Dihydromonapterin (R11073, EC 5.1.99.8). Catalysed by 7,8-dihydroneopterin aldolase/epimerase/oxygenase: CCU22_02450.
* Dihydrofolate <=> Folate. Dihydrofolate + NAD+ <=> Folate + NADH + H+ (R02235, EC 1.5.1.3). Catalysed by dihydrofolate reductase: CCU22_00905.
* Folate => Tetrahydrofolate. Tetrahydrofolate + 2 NAD+ <=> Folate + 2 NADH + 2 H+ (R00937, EC 1.5.1.3). Catalysed by dihydrofolate reductase: CCU22_00905.
* Tetrahydrofolate <=> THF-L-glutamate. ATP + Tetrahydrofolate + L-Glutamate <=> ADP + Orthophosphate + THF-L-glutamate (R00942, EC 6.3.2.17). Catalysed by dihydrofolate synthase / folylpolyglutamate synthase: CCU22_02545.
* Folate => Tetrahydrofolate. Tetrahydrofolate + 2 NADP+ <=> Folate + 2 NADPH + 2 H+ (R00940, EC 1.5.1.3). Catalysed by dihydrofolate reductase: CCU22_00905.
* Dihydrofolate <=> Folate. Dihydrofolate + NADP+ <=> Folate + NADPH + H+ (R02236, EC 1.5.1.3). Catalysed by dihydrofolate reductase: CCU22_00905.
* 7,8-Dihydrobiopterin => Tetrahydrobiopterin. Tetrahydrobiopterin + NADP+ <=> 7,8-Dihydrobiopterin + NADPH + H+ (R11765, EC 1.5.1.3). Catalysed by dihydrofolate reductase: CCU22_00905.
* THF-polyglutamate <=> THF-polyglutamate. ATP + THF-polyglutamate(n) + L-Glutamate <=> ADP + Orthophosphate + THF-polyglutamate(n+1) (R04241, EC 6.3.2.17). Catalysed by dihydrofolate synthase / folylpolyglutamate synthase: CCU22_02545.
